One subsystem of EMBL GEMs Streptomyces venezuelae ATCC 15439, a genome-scale metabolic model of Streptomyces venezuelae ATCC 15439: 6 reactions and 7 genes.
The model file names no subsystems; reactions are grouped by the subsystem or pathway that their identifiers have in BiGG, VMH, KEGG or MetaCyc, so a group may be only a fragment of its pathway.

reaction | equation | compartment | EC | gene rule | PMID
Fatty acid  CoA ligase  hexadecanoate | ATP + Coenzyme A + Hexadecanoate (n-C16:0) -> AMP + Palmitoyl-CoA (n-C16:0CoA) + Diphosphate | cytosol | 6.2.1.3 | WP_055639771.1 or WP_055640674.1 or WP_055643304.1 or WP_055643513.1 or WP_055644010.1 or WP_055644939.1 or WP_055646567.1 | -
Fatty acid  CoA ligase  hexadecenoate | ATP + Coenzyme A + Hexadecenoate (n-C16:1) -> AMP + Hexadecenoyl-CoA (n-C16:1CoA) + Diphosphate | cytosol | - | WP_055639771.1 or WP_055640674.1 or WP_055643304.1 or WP_055644939.1 | -
Fatty acid  CoA ligase  octadecanoate | ATP + Coenzyme A + Octadecanoate (n-C18:0) -> AMP + Diphosphate + Stearoyl-CoA (n-C18:0CoA) | cytosol | 6.2.1.3 | WP_055644939.1 | -
Fatty acid  CoA ligase  octadecenoate | ATP + Coenzyme A + Octadecenoate (n-C18:1) -> AMP + Octadecenoyl-CoA (n-C18:1CoA) + Diphosphate | cytosol | - | WP_055639771.1 or WP_055640674.1 or WP_055643304.1 or WP_055644939.1 | -
Fatty-acid--CoA ligase | ATP + Coenzyme A + Arachidic acid -> AMP + Diphosphate + Arachidyl coenzyme A | cytosol | - | WP_055644939.1 | -
Fatty-acid--CoA ligase (octanoate) | ATP + Coenzyme A + Octanoate (n-C8:0) -> AMP + Octanoyl-CoA (n-C8:0CoA) + Diphosphate | cytosol | 6.2.1.3 | WP_055644939.1 | -

Subsystem: Fatty acid activation